# Cysteine and methionine metabolism - Hippoglossus hippoglossus (Atlantic halibut)
KEGG pathway hhip00270
Organism: Hippoglossus hippoglossus (Atlantic halibut) (Eukaryotes > Animals > Fishes > other Teleostei)
Derived from the reference map by orthology, which does not show that the pathway is active here.
Class: Metabolism > Amino acid metabolism

Cysteine and methionine are sulfur-containing amino acids. Cysteine is synthesized from serine through different pathways in different organism groups. In bacteria and plants, cysteine is converted from serine (via acetylserine) by transfer of hydrogen sulfide. In animals, methionine-derived homocysteine is used as sulfur source and its condensation product with serine (cystathionine) is converted to cysteine. Cysteine is metabolized to pyruvate in multiple routes. Methionine is an essential amino acid, which animals cannot synthesize. In bacteria and plants, methionine is synthesized from aspartate. S-Adenosylmethionine (SAM), synthesized from methionine and ATP, is a methyl group donor in many important transfer reactions including DNA methylation for regulation of gene expression. SAM may also be used to regenerate methionine in the methionine salvage pathway.

## Methionine salvage pathway (module M00034, complete in this genome)
Step 1: L-Methionine => S-Adenosyl-L-methionine. Orthophosphate + Diphosphate + S-Adenosyl-L-methionine <=> ATP + L-Methionine + H2O (R00177, EC 2.5.1.6). Catalysed by S-adenosylmethionine synthetase: 117753179, mat2ab (117768500), mat1a (117775676), mat2aa (117771762), 117759012, 117759013.
Step 2: S-Adenosyl-L-methionine => S-Adenosylmethioninamine. S-Adenosyl-L-methionine + H+ <=> S-Adenosylmethioninamine + CO2 (R00178, EC 4.1.1.50). Catalysed by S-adenosylmethionine decarboxylase: amd1 (117758622).
Step 3: S-Adenosylmethioninamine => 5'-Methylthioadenosine. S-Adenosylmethioninamine + Putrescine <=> 5'-Methylthioadenosine + Spermidine (R01920, EC 2.5.1.16). Catalysed by spermidine synthase: srm (117764184).
Step 4: 5'-Methylthioadenosine => 5-Methylthio-D-ribose. Reaction R01401. No gene is listed for this step.
Step 5: 5-Methylthio-D-ribose => S-Methyl-5-thio-D-ribose 1-phosphate. Reaction R04143. No gene is listed for this step.
  Alternative to steps 4-5: 5'-Methylthioadenosine => S-Methyl-5-thio-D-ribose 1-phosphate. 5'-Methylthioadenosine + Orthophosphate <=> Adenine + S-Methyl-5-thio-D-ribose 1-phosphate (R01402, EC 2.4.2.28). Catalysed by 5'-methylthioadenosine phosphorylase: mtap (117765831).
Step 6: S-Methyl-5-thio-D-ribose 1-phosphate <=> S-Methyl-5-thio-D-ribulose 1-phosphate (R04420, EC 5.3.1.23). Catalysed by methylthioribose-1-phosphate isomerase: mri1 (117769024).
Step 7: S-Methyl-5-thio-D-ribulose 1-phosphate => 2,3-Diketo-5-methylthiopentyl-1-phosphate. S-Methyl-5-thio-D-ribulose 1-phosphate <=> 2,3-Diketo-5-methylthiopentyl-1-phosphate + H2O (R07392, EC 4.2.1.109). Catalysed by methylthioribulose-1-phosphate dehydratase: apip (117759259).
Step 8: 2,3-Diketo-5-methylthiopentyl-1-phosphate => 2-Hydroxy-3-keto-5-methylthiopentenyl-1-phosphate. Reaction R07393. No gene is listed for this step.
Step 9: 2-Hydroxy-3-keto-5-methylthiopentenyl-1-phosphate => 1,2-Dihydroxy-5-(methylthio)pent-1-en-3-one. Reaction R07394. No gene is listed for this step.
  Alternative to steps 8-9: 2,3-Diketo-5-methylthiopentyl-1-phosphate => 1,2-Dihydroxy-5-(methylthio)pent-1-en-3-one. 2,3-Diketo-5-methylthiopentyl-1-phosphate + H2O <=> 1,2-Dihydroxy-5-(methylthio)pent-1-en-3-one + Orthophosphate (R07395, EC 3.1.3.77). Catalysed by enolase-phosphatase E1: enoph1 (117771582).
Step 10: 1,2-Dihydroxy-5-(methylthio)pent-1-en-3-one => 4-Methylthio-2-oxobutanoic acid. 1,2-Dihydroxy-5-(methylthio)pent-1-en-3-one + Oxygen <=> 4-Methylthio-2-oxobutanoic acid + Formate (R07364, EC 1.13.11.54). Catalysed by 1,2-dihydroxy-3-keto-5-methylthiopentene dioxygenase: adi1 (117756466).
Step 11: 4-Methylthio-2-oxobutanoic acid => L-Methionine. 4-Methylthio-2-oxobutanoic acid + L-Glutamate <=> L-Methionine + 2-Oxoglutarate (R07396, EC 2.6.1.5). Catalysed by tyrosine aminotransferase: tat (117763844).

## Methionine degradation (module M00035, complete in this genome)
Step 1: L-Methionine => S-Adenosyl-L-methionine. Reaction R00177 (117753179, mat2ab, mat1a, mat2aa, 117759012, 117759013), as in step 1 of module M00034.
Step 2: S-Adenosyl-L-methionine => S-Adenosyl-L-homocysteine. S-Adenosyl-L-methionine + DNA cytosine <=> S-Adenosyl-L-homocysteine + 5-Methylcytosine in DNA (R04858, EC 2.1.1.37). Catalysed by DNA (cytosine-5)-methyltransferase 1: dnmt1 (117765795); DNA (cytosine-5)-methyltransferase 3: 117755954, dnmt3aa (117758539); DNA (cytosine-5)-methyltransferase 3B: 117765204, dnmt3ba (117764954), dnmt3bb.1 (117764994).
Step 3: S-Adenosyl-L-homocysteine => L-Homocysteine. S-Adenosyl-L-homocysteine + H2O <=> Adenosine + L-Homocysteine (R00192, EC 3.13.2.1). Catalysed by adenosylhomocysteinase: ahcyl1 (117765417), ahcy (117761461), 117761802, ahcyl2b (117757334), 117763541.
Step 4: L-Serine + L-Homocysteine => L-Cystathionine. L-Serine + L-Homocysteine <=> L-Cystathionine + H2O (R01290, EC 4.2.1.22). Catalysed by cystathionine beta-synthase: cbsa (117775203).

## Further reactions
  L-Cystathionine => L-Homocysteine. L-Cystathionine + H2O <=> L-Homocysteine + Ammonia + Pyruvate (R01286, EC 4.4.1.13). Catalysed by kynurenine---oxoglutarate transaminase / cysteine-S-conjugate beta-lyase / glutamine---phenylpyruvate transaminase: 117760520, kyat1 (117771551).
  L-Homocysteine => L-Methionine. 5-Methyltetrahydrofolate + L-Homocysteine <=> Tetrahydrofolate + L-Methionine (R00946, EC 2.1.1.13). Catalysed by 5-methyltetrahydrofolate--homocysteine methyltransferase: mtr (117752382).
  L-Cystathionine <=> L-Cysteine. L-Cystathionine + H2O <=> L-Cysteine + Ammonia + 2-Oxobutanoate (R01001, EC 4.4.1.1). Catalysed by cystathionine gamma-lyase: cth (117760285).
  4-Methylthio-2-oxobutanoic acid => L-Methionine. L-Methionine + H2O + Oxygen <=> 4-Methylthio-2-oxobutanoic acid + Ammonia + Hydrogen peroxide (R00648, EC 1.4.3.2). Catalysed by L-amino-acid oxidase: il4i1 (117772864), 117752108, 117752109, 117752194.
  S-Adenosyl-L-methionine => S-Adenosyl-L-homocysteine. S-Adenosyl-L-methionine + Glycine <=> S-Adenosyl-L-homocysteine + Sarcosine (R00367, EC 2.1.1.20). Catalysed by glycine N-methyltransferase: gnmt (117756209).
  S-Adenosylmethioninamine => 5'-Methylthioadenosine. S-Adenosylmethioninamine + Spermidine <=> 5'-Methylthioadenosine + Spermine (R02869, EC 2.5.1.22). Catalysed by spermine synthase: sms (117774519).
  1,2-Dihydroxy-5-(methylthio)pent-1-en-3-one => 3-(Methylthio)propanoate. 1,2-Dihydroxy-5-(methylthio)pent-1-en-3-one + Oxygen <=> 3-(Methylthio)propanoate + Formate + CO (R07363, EC 1.13.11.53). Catalysed by 1,2-dihydroxy-3-keto-5-methylthiopentene dioxygenase: adi1.
  L-Homocysteine => L-Methionine. Betaine + L-Homocysteine <=> N,N-Dimethylglycine + L-Methionine (R02821, EC 2.1.1.5). Catalysed by betaine-homocysteine S-methyltransferase: 117767260, 117768517, 117768519, bhmt (117771585).
  L-Homocysteine => L-Methionine. S-Methyl-L-methionine + L-Homocysteine <=> 2 L-Methionine (R11063, EC 2.1.1.10). Catalysed by homocysteine S-methyltransferase: zgc:172121 (117760499).
  2-Oxobutanoate <=> (S)-2-Aminobutanoate. (S)-2-Aminobutanoate + 2-Oxoglutarate <=> 2-Oxobutanoate + L-Glutamate (R10991, EC 2.6.1.42). Catalysed by branched-chain amino acid aminotransferase: 117765931, bcat1 (117757622).
  (S)-2-Aminobutanoate => gamma-L-Glutamyl-L-2-aminobutyrate. ATP + L-Glutamate + (S)-2-Aminobutanoate <=> ADP + Orthophosphate + gamma-L-Glutamyl-L-2-aminobutyrate (R10993, EC 6.3.2.2). Catalysed by glutamate---cysteine ligase catalytic subunit: gclc (117775980); glutamate---cysteine ligase regulatory subunit: gclm (117760456).
  gamma-L-Glutamyl-L-2-aminobutyrate => Ophthalmate. ATP + gamma-L-Glutamyl-L-2-aminobutyrate + Glycine <=> ADP + Orthophosphate + Ophthalmate (R10994, EC 6.3.2.3). Catalysed by glutathione synthase: gss (117764813).
  2-Oxobutanoate <=> (S)-2-Aminobutanoate. L-Alanine + 2-Oxobutanoate <=> Pyruvate + (S)-2-Aminobutanoate (R10992, EC 2.6.1.44). Catalysed by alanine-glyoxylate transaminase / (R)-3-amino-2-methylpropionate-pyruvate transaminase: agxt2 (117771680).
  L-Cysteine <=> Pyruvate. L-Cysteine + H2O <=> Hydrogen sulfide + Pyruvate + Ammonia (R00782, EC 4.4.1.1, 4.4.1.13). Catalysed by kynurenine---oxoglutarate transaminase / cysteine-S-conjugate beta-lyase / glutamine---phenylpyruvate transaminase: 117760520, kyat1; cystathionine gamma-lyase: cth.
  L-Cysteine => 3-Sulfino-L-alanine. L-Cysteine + Oxygen <=> 3-Sulfino-L-alanine (R00893, EC 1.13.11.20). Catalysed by cysteine dioxygenase: cdo1 (117767469).
  3-Sulfino-L-alanine => 3-Sulfinylpyruvate. 3-Sulfino-L-alanine + 2-Oxoglutarate <=> 3-Sulfinylpyruvate + L-Glutamate (R02619, EC 2.6.1.1). Catalysed by aspartate aminotransferase, cytoplasmic: 117760495, got1l1 (117768122), got1 (117775655); aspartate aminotransferase, mitochondrial: 117753404.
  Mercaptopyruvate => 3-Mercaptolactate. 3-Mercaptolactate + NAD+ <=> Mercaptopyruvate + NADH + H+ (R03104, EC 1.1.1.27). Catalysed by L-lactate dehydrogenase: ldhba (117757358), ldha (117763572), 117763602.
  Mercaptopyruvate => Pyruvate. Mercaptopyruvate + Thioredoxin <=> Hydrogen sulfide + Pyruvate + Thioredoxin disulfide (R03105, EC 2.8.1.2). Catalysed by thiosulfate/3-mercaptopyruvate sulfurtransferase: 117759477, 117766103, zgc:162544 (117766104).
  L-Cysteine <=> Mercaptopyruvate. L-Cysteine + 2-Oxoglutarate <=> Mercaptopyruvate + Glutamate (R00896, EC 2.6.1.1). Catalysed by aspartate aminotransferase, cytoplasmic: 117760495, got1l1, got1; aspartate aminotransferase, mitochondrial: 117753404.
  L-Cysteate <=> 3-Sulfopyruvate. L-Cysteate + 2-Oxoglutarate <=> 3-Sulfopyruvate + L-Glutamate (R02433, EC 2.6.1.1). Catalysed by aspartate aminotransferase, cytoplasmic: 117760495, got1l1, got1; aspartate aminotransferase, mitochondrial: 117753404.
  L-Cystine => Thiocysteine. L-Cystine + H2O <=> Pyruvate + Ammonia + Thiocysteine (R02408, EC 4.4.1.1, 4.4.1.13). Catalysed by kynurenine---oxoglutarate transaminase / cysteine-S-conjugate beta-lyase / glutamine---phenylpyruvate transaminase: 117760520, kyat1; cystathionine gamma-lyase: cth.
  L-Serine => Dehydroalanine. L-Serine <=> Dehydroalanine + H2O (R00590, EC 4.3.1.17). Catalysed by L-serine/L-threonine ammonia-lyase: 117767713, sdsl (117756205).
  O-Phospho-L-serine <=> 3-Phosphonooxypyruvate. O-Phospho-L-serine + 2-Oxoglutarate <=> 3-Phosphonooxypyruvate + L-Glutamate (R04173, EC 2.6.1.52). Catalysed by phosphoserine aminotransferase: psat1 (117768312).
  3-Phosphonooxypyruvate <=> 3-Phospho-D-glycerate. 3-Phospho-D-glycerate + NAD+ <=> 3-Phosphonooxypyruvate + NADH + H+ (R01513, EC 1.1.1.95). Catalysed by D-3-phosphoglycerate dehydrogenase / 2-oxoglutarate reductase: phgdh (117754400).
  (2R)-3-Sulfolactate <=> 3-Sulfopyruvate. (2R)-3-Sulfolactate + NAD+ <=> 3-Sulfopyruvate + NADH + H+ (R07136, EC 1.1.1.37). Catalysed by malate dehydrogenase: mdh1ab (117775280), 117764310, 117764363; malate dehydrogenase: mdh2 (117776389).

## Compounds on the reference map, across all species
S-Adenosyl-L-methionine; S-Adenosyl-L-homocysteine; Pyruvate; L-Alanine; L-Aspartate; Glutathione; Sulfate; L-Serine; L-Methionine; Sulfite; L-Cysteine; 2-Oxobutanoate; L-Homocysteine; 5'-Methylthioadenosine; 3-Phospho-D-glycerate; L-Homoserine; Hydrogen sulfide; Methanethiol; L-Aspartate 4-semialdehyde; L-Cystine; L-Cysteate; 3-Sulfino-L-alanine; D-Cysteine; Mercaptopyruvate; O-Acetyl-L-serine; O-Phospho-L-serine; O-Acetyl-L-homoserine; O-Succinyl-L-homoserine; S-Adenosylmethioninamine; 4-Methylthio-2-oxobutanoic acid; 1-Aminocyclopropane-1-carboxylate; L-Homocystine; Thiocysteine; Dehydroalanine; L-Cystathionine; (S)-2-Aminobutanoate; L-Methionine S-oxide; 4-Phospho-L-aspartate; 5-Methylthio-D-ribose; N-Formylmethionine; 3-Phosphonooxypyruvate; S-Inosyl-L-homocysteine; S-Ribosyl-L-homocysteine; S-Methyl-5-thio-D-ribose 1-phosphate; S-Methyl-5-thio-D-ribulose 1-phosphate; Nicotianamine; Aminoacyl-L-methionine; S-Glutathionyl-L-cysteine; 3-Sulfinylpyruvate; 3-Sulfopyruvate; 3-Mercaptolactate; S-Sulfo-L-cysteine; Ethylene; 3-(Methylthio)propanoate; Sulfur dioxide; 1-Deoxy-D-xylulose 5-phosphate; HSO3-; (S)-3-Sulfolactate; (2R)-3-Sulfolactate; 1,2-Dihydroxy-5-(methylthio)pent-1-en-3-one; 2,3-Diketo-5-methylthiopentyl-1-phosphate; 2-Hydroxy-3-keto-5-methylthiopentenyl-1-phosphate; N-Acyl-L-homoserine lactone; 5'-S-Methyl-5'-thioinosine; gamma-L-Glutamyl-L-2-aminobutyrate; Ophthalmate; S-Methyl-1-thio-D-xylulose 5-phosphate

## Modules complete in this genome
  Methionine degradation (M00035)
  Methionine salvage pathway (M00034)
  Cysteine biosynthesis, homocysteine + serine => cysteine (M00338)

## Related pathways
  Glycolysis / Gluconeogenesis; Alanine, aspartate and glutamate metabolism; Glycine, serine and threonine metabolism; Valine, leucine and isoleucine biosynthesis; Taurine and hypotaurine metabolism; Glutathione metabolism; Pyruvate metabolism; Propanoate metabolism; Pantothenate and CoA biosynthesis; Terpenoid backbone biosynthesis; Sulfur metabolism
